Organism: Natrialba swarupiae. Proteins placed by automatic annotation (unreviewed entries).

Sub-pathway: 1,4-dihydroxy-2-naphthoate from chorismate
Step 2 of 7: 2-succinyl-5-enolpyruvyl-6-hydroxy-3-cyclohexene-1-carboxylic-acid synthase (EC 2.2.1.9). Genes: menD (FYC77_15140, A0A5D5AH13)
  isochorismate + 2-oxoglutarate + H(+) = 5-enolpyruvoyl-6-hydroxy-2-succinyl-cyclohex-3-ene-1-carboxylate + CO2 [RHEA:25593]
Step 4 of 7: o-succinylbenzoate synthase (EC 4.2.1.113). Genes: menC (FYC77_18685, A0A5D5AHR8)
  (1R,6R)-6-hydroxy-2-succinyl-cyclohexa-2,4-diene-1-carboxylate = 2-succinylbenzoate + H2O [RHEA:10196]
Step 6 of 7: 1,4-dihydroxy-2-naphthoyl-CoA synthase (EC 4.1.3.36). Genes: menB (FYC77_14195, A0A5D5AJK4)
  2-succinylbenzoyl-CoA + H(+) = 1,4-dihydroxy-2-naphthoyl-CoA + H2O [RHEA:26562]

Pathway: 1,4-dihydroxy-2-naphthoate biosynthesis (quinol/quinone metabolism) in Natrialba swarupiae.
